Organism: Sinomicrobium pectinilyticum. Proteins placed by automatic annotation (unreviewed entries).

Sub-pathway: (R)-pantoate from 3-methyl-2-oxobutanoate
Step 1 of 2: 3-methyl-2-oxobutanoate hydroxymethyltransferase (EC 2.1.2.11). Genes: panB (ED312_17850, A0A3N0E2D7)
  (6R)-5,10-methylene-5,6,7,8-tetrahydrofolate + 3-methyl-2-oxobutanoate + H2O = 2-dehydropantoate + (6S)-5,6,7,8-tetrahydrofolate [RHEA:11824]
Step 2 of 2: 2-dehydropantoate 2-reductase (EC 1.1.1.169). Genes: ED312_21360 (A0A3N0DHX1)
  (R)-pantoate + NADP(+) = 2-dehydropantoate + NADPH + H(+) [RHEA:16233]

Sub-pathway: beta-alanine from L-aspartate
Step 1 of 1: aspartate 1-decarboxylase (EC 4.1.1.11). Genes: panD (ED312_01940, A0A3N0F1X6)
  L-aspartate + H(+) = beta-alanine + CO2 [RHEA:19497]

Sub-pathway: (R)-pantothenate from (R)-pantoate and beta-alanine
Step 1 of 1: pantoate--beta-alanine ligase (AMP-forming) (EC 6.3.2.1). Genes: panC (ED312_01945, A0A3N0F1E2)
  (R)-pantoate + beta-alanine + ATP = (R)-pantothenate + AMP + diphosphate + H(+) [RHEA:10912]

Pathway: (R)-pantothenate biosynthesis (cofactor biosynthesis) in Sinomicrobium pectinilyticum.
